GDP-L-fucose biosynthesis via de novo pathway in Mycolicibacterium iranicum

Class: Nucleotide-sugar biosynthesis. Proteins placed by automatic annotation (unreviewed entries).

Sub-pathway: GDP-L-fucose from GDP-alpha-D-mannose
Step 2 of 2: GDP-L-fucose synthase (EC 1.1.1.271). Genes: fcl (FHR72_002758, A0A839Q8V6)
  GDP-beta-L-fucose + NADP(+) = GDP-4-dehydro-alpha-D-rhamnose + NADPH + H(+) [RHEA:18885]
